Pathway: Valine, leucine and isoleucine degradation - Carlito syrichta (Philippine tarsier)
KEGG pathway csyr00280
Organism: Carlito syrichta (Philippine tarsier) (Eukaryotes > Animals > Mammals > Primates)
Projected from a reference pathway through KEGG orthologs, so not all of it need apply to this organism.
Class: Metabolism > Amino acid metabolism

Leucine degradation, leucine => acetoacetate + acetyl-CoA (module M00036, complete in this genome):
1. L-Leucine <=> 4-Methyl-2-oxopentanoate. L-Leucine + 2-Oxoglutarate <=> 4-Methyl-2-oxopentanoate + L-Glutamate (R01090, EC 2.6.1.42). Catalysed by branched-chain amino acid aminotransferase: BCAT2 (103250475), BCAT1 (103263634).
2. 4-Methyl-2-oxopentanoate + Enzyme N6-(lipoyl)lysine => [Dihydrolipoyllysine-residue (2-methylpropanoyl)transferase] S-(3-methylbutanoyl)dihydrolipoyllysine. 4-Methyl-2-oxopentanoate + Thiamin diphosphate <=> 3-Methyl-1-hydroxybutyl-ThPP + CO2 (R07601, EC 1.2.4.4). Catalysed by 2-oxoisovalerate dehydrogenase E1 component subunit alpha: BCKDHA (103261182); 2-oxoisovalerate dehydrogenase E1 component subunit beta: BCKDHB (103265688). Then: 3-Methyl-1-hydroxybutyl-ThPP + Enzyme N6-(lipoyl)lysine <=> [Dihydrolipoyllysine-residue (2-methylpropanoyl)transferase] S-(3-methylbutanoyl)dihydrolipoyllysine + Thiamin diphosphate (R07602, EC 1.2.4.4). Catalysed by 2-oxoisovalerate dehydrogenase E1 component subunit alpha: BCKDHA; 2-oxoisovalerate dehydrogenase E1 component subunit beta: BCKDHB.
3. [Dihydrolipoyllysine-residue (2-methylpropanoyl)transferase] S-(3-methylbutanoyl)dihydrolipoyllysine => 3-Methylbutanoyl-CoA + Enzyme N6-(dihydrolipoyl)lysine. 3-Methylbutanoyl-CoA + Enzyme N6-(dihydrolipoyl)lysine <=> CoA + [Dihydrolipoyllysine-residue (2-methylpropanoyl)transferase] S-(3-methylbutanoyl)dihydrolipoyllysine (R04097, EC 2.3.1.168). Catalysed by 2-oxoisovalerate dehydrogenase E2 component (dihydrolipoyl transacylase): DBT (103267103).
4. Enzyme N6-(dihydrolipoyl)lysine => Enzyme N6-(lipoyl)lysine. Enzyme N6-(dihydrolipoyl)lysine + NAD+ <=> Enzyme N6-(lipoyl)lysine + NADH + H+ (R07618, EC 1.8.1.4). Catalysed by dihydrolipoyl dehydrogenase: DLD (103254414), 103257676.
5. From the product of step 3: 3-Methylbutanoyl-CoA => 3-Methylcrotonyl-CoA. 3-Methylbutanoyl-CoA + FAD <=> 3-Methylcrotonyl-CoA + FADH2 (R04095, EC 1.3.8.4, 1.3.8.7). Catalysed by acyl-CoA dehydrogenase: ACADM (103257356); isovaleryl-CoA dehydrogenase: IVD (103272338).
6. 3-Methylcrotonyl-CoA => 3-Methylglutaconyl-CoA. ATP + 3-Methylcrotonyl-CoA + HCO3- <=> ADP + Orthophosphate + 3-Methylglutaconyl-CoA (R04138, EC 6.4.1.4). Catalysed by 3-methylcrotonyl-CoA carboxylase alpha subunit: MCCC1 (103273252); 3-methylcrotonyl-CoA carboxylase beta subunit: MCCC2 (103270350).
7. 3-Methylglutaconyl-CoA <=> (S)-3-Hydroxy-3-methylglutaryl-CoA. (S)-3-Hydroxy-3-methylglutaryl-CoA <=> 3-Methylglutaconyl-CoA + H2O (R02085, EC 4.2.1.18). Catalysed by methylglutaconyl-CoA hydratase: AUH (103261602).
8. (S)-3-Hydroxy-3-methylglutaryl-CoA => Acetoacetate. (S)-3-Hydroxy-3-methylglutaryl-CoA <=> Acetyl-CoA + Acetoacetate (R01360, EC 4.1.3.4). Catalysed by hydroxymethylglutaryl-CoA lyase: HMGCL (103264481), HMGCLL1 (103274366).

Propanoyl-CoA metabolism, propanoyl-CoA => succinyl-CoA (module M00741, complete in this genome):
1. Propanoyl-CoA => (S)-Methylmalonyl-CoA. ATP + Propanoyl-CoA + HCO3- <=> ADP + Orthophosphate + (S)-Methylmalonyl-CoA (R01859, EC 6.4.1.3). Catalysed by propionyl-CoA carboxylase alpha subunit: PCCA (103266293); propionyl-CoA carboxylase beta subunit: PCCB (103266578).
2. (S)-Methylmalonyl-CoA <=> (R)-Methylmalonyl-CoA. (R)-Methylmalonyl-CoA <=> (S)-Methylmalonyl-CoA (R02765, EC 5.1.99.1). Catalysed by methylmalonyl-CoA/ethylmalonyl-CoA epimerase: MCEE (103260989).
3. (R)-Methylmalonyl-CoA <=> Succinyl-CoA (R00833, EC 5.4.99.2). Catalysed by methylmalonyl-CoA mutase: MMUT (103273613).

Further reactions:
* 3-Methyl-2-oxobutanoic acid + Thiamin diphosphate => 2-Methyl-1-hydroxypropyl-ThPP. 3-Methyl-2-oxobutanoic acid + Thiamin diphosphate <=> 2-Methyl-1-hydroxypropyl-ThPP + CO2 (R07599, EC 1.2.4.4). Catalysed by 2-oxoisovalerate dehydrogenase E1 component subunit alpha: BCKDHA; 2-oxoisovalerate dehydrogenase E1 component subunit beta: BCKDHB.
* 2-Methyl-1-hydroxypropyl-ThPP + Enzyme N6-(lipoyl)lysine <=> [Dihydrolipoyllysine-residue (2-methylpropanoyl)transferase] S-(2-methylpropanoyl)dihydrolipoyllysine + Thiamin diphosphate (R07600, EC 1.2.4.4). Catalysed by 2-oxoisovalerate dehydrogenase E1 component subunit alpha: BCKDHA; 2-oxoisovalerate dehydrogenase E1 component subunit beta: BCKDHB.
* (S)-3-Methyl-2-oxopentanoic acid + Thiamin diphosphate => 2-Methyl-1-hydroxybutyl-ThPP. (S)-3-Methyl-2-oxopentanoic acid + Thiamin diphosphate <=> 2-Methyl-1-hydroxybutyl-ThPP + CO2 (R07603, EC 1.2.4.4). Catalysed by 2-oxoisovalerate dehydrogenase E1 component subunit alpha: BCKDHA; 2-oxoisovalerate dehydrogenase E1 component subunit beta: BCKDHB.
* Enzyme N6-(lipoyl)lysine + 2-Methyl-1-hydroxybutyl-ThPP => [Dihydrolipoyllysine-residue (2-methylpropanoyl)transferase] S-(2-methylbutanoyl)dihydrolipoyllysine + Thiamin diphosphate. 2-Methyl-1-hydroxybutyl-ThPP + Enzyme N6-(lipoyl)lysine <=> [Dihydrolipoyllysine-residue (2-methylpropanoyl)transferase] S-(2-methylbutanoyl)dihydrolipoyllysine + Thiamin diphosphate (R07604, EC 1.2.4.4). Catalysed by 2-oxoisovalerate dehydrogenase E1 component subunit alpha: BCKDHA; 2-oxoisovalerate dehydrogenase E1 component subunit beta: BCKDHB.
* [Dihydrolipoyllysine-residue (2-methylpropanoyl)transferase] S-(2-methylbutanoyl)dihydrolipoyllysine => (S)-2-Methylbutanoyl-CoA + Enzyme N6-(dihydrolipoyl)lysine. (S)-2-Methylbutanoyl-CoA + Enzyme N6-(dihydrolipoyl)lysine <=> CoA + [Dihydrolipoyllysine-residue (2-methylpropanoyl)transferase] S-(2-methylbutanoyl)dihydrolipoyllysine (R03174, EC 2.3.1.168). Catalysed by 2-oxoisovalerate dehydrogenase E2 component (dihydrolipoyl transacylase): DBT.
* (S)-2-Methylbutanoyl-CoA => 2-Methylbut-2-enoyl-CoA. (S)-2-Methylbutanoyl-CoA + Acceptor <=> 2-Methylbut-2-enoyl-CoA + Reduced acceptor (R03172, EC 1.3.8.1, 1.3.8.5, 1.3.8.7). Catalysed by butyryl-CoA dehydrogenase: ACADS (103276155); acyl-CoA dehydrogenase: ACADM; short-chain 2-methylacyl-CoA dehydrogenase: ACADSB (103273161).
* 2-Methylbut-2-enoyl-CoA => (2S,3S)-3-Hydroxy-2-methylbutanoyl-CoA. (2S,3S)-3-Hydroxy-2-methylbutanoyl-CoA <=> 2-Methylbut-2-enoyl-CoA + H2O (R04204, EC 4.2.1.17). Catalysed by enoyl-CoA hydratase: ECHS1 (103249258); enoyl-CoA hydratase / 3-hydroxyacyl-CoA dehydrogenase / 3,2-trans-enoyl-CoA isomerase: 103253098; enoyl-CoA hydratase / long-chain 3-hydroxyacyl-CoA dehydrogenase: HADHA (103272350).
* (2S,3S)-3-Hydroxy-2-methylbutanoyl-CoA <=> 2-Methylacetoacetyl-CoA. (2S,3S)-3-Hydroxy-2-methylbutanoyl-CoA + NAD+ <=> 2-Methylacetoacetyl-CoA + NADH + H+ (R04203, EC 1.1.1.178, 1.1.1.35). Catalysed by 3-hydroxyacyl-CoA dehydrogenase: HADH (103252454); enoyl-CoA hydratase / 3-hydroxyacyl-CoA dehydrogenase / 3,2-trans-enoyl-CoA isomerase: 103253098; 3-hydroxyacyl-CoA dehydrogenase / 3-hydroxy-2-methylbutyryl-CoA dehydrogenase: HSD17B10 (103253700).
* 2-Methylacetoacetyl-CoA => Propanoyl-CoA + Acetyl-CoA. Propanoyl-CoA + Acetyl-CoA <=> CoA + 2-Methylacetoacetyl-CoA (R00927, EC 2.3.1.16). Catalysed by acetyl-CoA acyltransferase 2: ACAA2 (103266899); acetyl-CoA acyltransferase: HADHB (103270681), 103272354; acetyl-CoA acyltransferase 1: ACAA1 (103270831).
* Acetyl-CoA <=> Acetoacetyl-CoA. 2 Acetyl-CoA <=> CoA + Acetoacetyl-CoA (R00238, EC 2.3.1.16, 2.3.1.9). Catalysed by acetyl-CoA C-acetyltransferase: ACAT1 (103257605), ACAT2 (103276924); acetyl-CoA acyltransferase 2: ACAA2; acetyl-CoA acyltransferase: HADHB, 103272354; acetyl-CoA acyltransferase 1: ACAA1.
* Acetyl-CoA + Acetoacetyl-CoA => (S)-3-Hydroxy-3-methylglutaryl-CoA. (S)-3-Hydroxy-3-methylglutaryl-CoA + CoA <=> Acetyl-CoA + H2O + Acetoacetyl-CoA (R01978, EC 2.3.3.10). Catalysed by hydroxymethylglutaryl-CoA synthase: HMGCS2 (103267150), 103274843.
* [Dihydrolipoyllysine-residue (2-methylpropanoyl)transferase] S-(2-methylpropanoyl)dihydrolipoyllysine => 2-Methylpropanoyl-CoA + Enzyme N6-(dihydrolipoyl)lysine. 2-Methylpropanoyl-CoA + Enzyme N6-(dihydrolipoyl)lysine <=> CoA + [Dihydrolipoyllysine-residue (2-methylpropanoyl)transferase] S-(2-methylpropanoyl)dihydrolipoyllysine (R02662, EC 2.3.1.168). Catalysed by 2-oxoisovalerate dehydrogenase E2 component (dihydrolipoyl transacylase): DBT.
* 2-Methylpropanoyl-CoA => 2-Methylprop-2-enoyl-CoA. 2-Methylpropanoyl-CoA + Acceptor <=> 2-Methylprop-2-enoyl-CoA + Reduced acceptor (R02661, EC 1.3.8.1, 1.3.8.5, 1.3.8.7, 1.3.99.-). Catalysed by butyryl-CoA dehydrogenase: ACADS; acyl-CoA dehydrogenase: ACADM; short-chain 2-methylacyl-CoA dehydrogenase: ACADSB; isobutyryl-CoA dehydrogenase: ACAD8 (103272064).
* 2-Methylprop-2-enoyl-CoA => (S)-3-Hydroxyisobutyryl-CoA. 2-Methylprop-2-enoyl-CoA + H2O <=> (S)-3-Hydroxyisobutyryl-CoA (R04224, EC 4.2.1.17). Catalysed by enoyl-CoA hydratase: ECHS1; enoyl-CoA hydratase / 3-hydroxyacyl-CoA dehydrogenase / 3,2-trans-enoyl-CoA isomerase: 103253098; enoyl-CoA hydratase / long-chain 3-hydroxyacyl-CoA dehydrogenase: HADHA.
* (S)-3-Hydroxyisobutyryl-CoA => (S)-3-Hydroxyisobutyrate. (S)-3-Hydroxyisobutyryl-CoA + H2O <=> CoA + (S)-3-Hydroxyisobutyrate (R05064, EC 3.1.2.4). Catalysed by 3-hydroxyisobutyryl-CoA hydrolase: 103255999.
* (S)-3-Hydroxyisobutyrate <=> (S)-Methylmalonate semialdehyde. (S)-3-Hydroxyisobutyrate + NAD+ <=> (S)-Methylmalonate semialdehyde + NADH + H+ (R05066, EC 1.1.1.31). Catalysed by 3-hydroxyisobutyrate dehydrogenase: 103256177, HIBADH (103266225).
* (S)-Methylmalonate semialdehyde => Methylmalonate. (S)-Methylmalonate semialdehyde + NAD+ + H2O <=> Methylmalonate + NADH + H+ (R03869, EC 1.2.1.3). Catalysed by aldehyde dehydrogenase (NAD+): ALDH1B1 (103254300), ALDH3A2 (103264894), 103272785; aldehyde dehydrogenase family 9 member A1: ALDH9A1 (103273649); aldehyde dehydrogenase family 7 member A1: ALDH7A1 (103274598).
* Methylmalonate => (R)-Methylmalonyl-CoA. Methylmalonate + CoA + ATP <=> (R)-Methylmalonyl-CoA + AMP + Diphosphate (R03383, EC 6.2.1.-). Catalysed by malonyl-CoA/methylmalonyl-CoA synthetase: ACSF3 (103255185).
* (S)-Methylmalonate semialdehyde => Methylmalonate. Methylmalonate + Hydrogen peroxide <=> (S)-Methylmalonate semialdehyde + Oxygen + H2O (R03871, EC 1.2.3.1). Catalysed by aldehyde oxidase: 103271035, 103271036, AOX1 (103272311).
* 3-Methylcrotonyl-CoA <=> 3-Hydroxyisovaleryl-CoA. 3-Hydroxyisovaleryl-CoA <=> 3-Methylcrotonyl-CoA + H2O (R04137, EC 4.2.1.17). Catalysed by enoyl-CoA hydratase: ECHS1; enoyl-CoA hydratase / 3-hydroxyacyl-CoA dehydrogenase / 3,2-trans-enoyl-CoA isomerase: 103253098; enoyl-CoA hydratase / long-chain 3-hydroxyacyl-CoA dehydrogenase: HADHA.
* Acetoacetate <=> Acetoacetyl-CoA. Succinyl-CoA + Acetoacetate <=> Succinate + Acetoacetyl-CoA (R00410, EC 2.8.3.5). Catalysed by 3-oxoacid CoA-transferase: OXCT1 (103252461), OXCT2 (103256516).
* Acetoacetate => Acetoacetyl-CoA. ATP + Acetoacetate + CoA <=> AMP + Diphosphate + Acetoacetyl-CoA (R01357, EC 6.2.1.16). Catalysed by acetoacetyl-CoA synthetase: AACS (103250717).
* L-Valine <=> 3-Methyl-2-oxobutanoic acid. L-Valine + 2-Oxoglutarate <=> 3-Methyl-2-oxobutanoic acid + L-Glutamate (R01214, EC 2.6.1.42). Catalysed by branched-chain amino acid aminotransferase: BCAT2, BCAT1.
* (R)-3-Amino-2-methylpropanoate <=> 2-Methyl-3-oxopropanoate. (R)-3-Amino-2-methylpropanoate + Pyruvate <=> 2-Methyl-3-oxopropanoate + L-Alanine (R02050, EC 2.6.1.40). Catalysed by alanine-glyoxylate transaminase / (R)-3-amino-2-methylpropionate-pyruvate transaminase: AGXT2 (103264977).
* 2-Methyl-3-oxopropanoate => Propanoyl-CoA. 2-Methyl-3-oxopropanoate + CoA + NAD+ <=> Propanoyl-CoA + CO2 + NADH + H+ (R00922, EC 1.2.1.27). Catalysed by malonate-semialdehyde dehydrogenase (acetylating) / methylmalonate-semialdehyde dehydrogenase: ALDH6A1 (103253958).
* L-Isoleucine => (S)-3-Methyl-2-oxopentanoic acid. L-Isoleucine + H2O + Oxygen <=> (S)-3-Methyl-2-oxopentanoic acid + Ammonia + Hydrogen peroxide (R02197, EC 1.4.3.2). Catalysed by L-amino-acid oxidase: IL4I1 (103258095).
* L-Isoleucine <=> (S)-3-Methyl-2-oxopentanoic acid. L-Isoleucine + 2-Oxoglutarate <=> (S)-3-Methyl-2-oxopentanoic acid + L-Glutamate (R02199, EC 2.6.1.42). Catalysed by branched-chain amino acid aminotransferase: BCAT2, BCAT1.
* L-3-Aminoisobutanoate <=> (S)-Methylmalonate semialdehyde. L-3-Aminoisobutanoate + 2-Oxoglutarate <=> (S)-Methylmalonate semialdehyde + L-Glutamate (R04188, EC 2.6.1.22). Catalysed by 4-aminobutyrate aminotransferase / (S)-3-amino-2-methylpropionate transaminase: ABAT (103260030).

Compounds on the reference map, across all species:
Acetyl-CoA; Thiamin diphosphate; Succinyl-CoA; Propanoyl-CoA; L-Leucine; 3-Methyl-2-oxobutanoic acid; Acetoacetate; L-Valine; 4-Methyl-2-oxopentanoate; Acetoacetyl-CoA; 2-Methyl-3-oxopropanoate; (S)-3-Hydroxy-3-methylglutaryl-CoA; L-Isoleucine; 2-Methylpropanoyl-CoA; (S)-3-Methyl-2-oxopentanoic acid; (S)-Methylmalonyl-CoA; (R)-3-Amino-2-methylpropanoate; (R)-Methylmalonyl-CoA; Methylmalonate; 3-Methylbutanoyl-CoA; 3-Methylcrotonyl-CoA; 3-Methylglutaconyl-CoA; L-3-Aminoisobutanoate; 2-Methylacetoacetyl-CoA; 2-Methylbut-2-enoyl-CoA; 2-Methylprop-2-enoyl-CoA; (2S,3S)-3-Hydroxy-2-methylbutanoyl-CoA; Branched chain fatty acid; 3-Hydroxyisovaleryl-CoA; (S)-3-Hydroxyisobutyryl-CoA; (S)-3-Hydroxyisobutyrate; (S)-Methylmalonate semialdehyde; Enzyme N6-(lipoyl)lysine; Enzyme N6-(dihydrolipoyl)lysine; 3-Methyl-1-hydroxybutyl-ThPP; [Dihydrolipoyllysine-residue (2-methylpropanoyl)transferase] S-(3-methylbutanoyl)dihydrolipoyllysine; 2-Methyl-1-hydroxypropyl-ThPP; [Dihydrolipoyllysine-residue (2-methylpropanoyl)transferase] S-(2-methylpropanoyl)dihydrolipoyllysine; 2-Methyl-1-hydroxybutyl-ThPP; [Dihydrolipoyllysine-residue (2-methylpropanoyl)transferase] S-(2-methylbutanoyl)dihydrolipoyllysine; (S)-2-Methylbutanoyl-CoA; 3-Hydroxyisovalerate

Modules complete in this genome:
* Leucine degradation, leucine => acetoacetate + acetyl-CoA (M00036)
* Propanoyl-CoA metabolism, propanoyl-CoA => succinyl-CoA (M00741)

Related pathways:
* Citrate cycle (TCA cycle); Pyrimidine metabolism; Valine, leucine and isoleucine biosynthesis; Propanoate metabolism; Terpenoid backbone biosynthesis
